AGORA2 Bifidobacterium longum subsp infantis BT1: Fatty acid synthesis
Organism: Bifidobacterium longum subsp infantis BT1
97 reactions and 5 genes.

1. 10-methyl-3-oxo-undecanoyl-ACPNADP+ oxidoreductase (3OAR10M11), EC 1.1.1.100
   10-methyl-3-oxo-undecanoyl-ACP + proton + Nicotinamide adenine dinucleotide phosphate - reduced <-> 10-methyl-3-hydroxy-undecanoyl-ACP + Nicotinamide adenine dinucleotide phosphate  (cytosol)
   Genes: Bifidobacterium_longum_subsp_infantis_BT1__.RAST.CDS.804
   MetaNetX MNXR27696

2. 12-methyl-3-oxo-tridecanoyl-ACPNADP+ oxidoreductase (3OAR12M13), EC 1.1.1.100
   12-methyl-3-oxo-tridecanoyl-ACP + proton + Nicotinamide adenine dinucleotide phosphate - reduced <-> 12-methyl-3-hydroxy-tridecanoyl-ACP + Nicotinamide adenine dinucleotide phosphate  (cytosol)
   Genes: Bifidobacterium_longum_subsp_infantis_BT1__.RAST.CDS.804
   MetaNetX MNXR27700

3. 14-methyl-3-oxo-pentadecanoyl-ACPNADP+ oxidoreductase (3OAR14M15), EC 1.1.1.100
   14-methyl-3-oxo-pentadecanoyl-ACP + proton + Nicotinamide adenine dinucleotide phosphate - reduced <-> 14-methyl-3-hydroxy-pentadecanoyl-ACP + Nicotinamide adenine dinucleotide phosphate  (cytosol)
   Genes: Bifidobacterium_longum_subsp_infantis_BT1__.RAST.CDS.804
   MetaNetX MNXR27704

4. 4-methyl-3-oxo-pentanoyl-ACPNADP+ oxidoreductase (3OAR4M5), EC 1.1.1.100
   4-methyl-3-oxo-pentanoyl-ACP + proton + Nicotinamide adenine dinucleotide phosphate - reduced <-> 4-methyl-3-hydroxy-pentanoyl-ACP + Nicotinamide adenine dinucleotide phosphate  (cytosol)
   Genes: Bifidobacterium_longum_subsp_infantis_BT1__.RAST.CDS.804
   MetaNetX MNXR27684

5. 6-methyl-3-oxo-heptanoyl-ACPNADP+ oxidoreductase (3OAR6M7), EC 1.1.1.100
   6-methyl-3-oxo-heptanoyl-ACP + proton + Nicotinamide adenine dinucleotide phosphate - reduced <-> 6-methyl-3-hydroxy-heptanoyl-ACP + Nicotinamide adenine dinucleotide phosphate  (cytosol)
   Genes: Bifidobacterium_longum_subsp_infantis_BT1__.RAST.CDS.804
   MetaNetX MNXR27688

6. 8-methyl-3-oxo-nonanoyl-ACPNADP+ oxidoreductase (3OAR8M9), EC 1.1.1.100
   8-methyl-3-oxo-nonanoyl-ACP + proton + Nicotinamide adenine dinucleotide phosphate - reduced <-> 8-methyl-3-hydroxy-nonanoyl-ACP + Nicotinamide adenine dinucleotide phosphate  (cytosol)
   Genes: Bifidobacterium_longum_subsp_infantis_BT1__.RAST.CDS.804
   MetaNetX MNXR27692

7. 3-methylbutanoyl-ACPmalonyl-[acyl-carrier-protein] C-acyltransferase (decarboxylating) (3OAS3M4), EC 2.3.1.41
   3-methylbutanoyl-ACP,isovaleryl-ACP + proton + Malonyl-[acyl-carrier protein] -> 5-methyl-3-oxo-hexanoyl-ACP + acyl carrier protein + Carbon dioxide  (cytosol)
   MetaNetX MNXR47561

8. 5-methyl-3-oxo-hexanoyl-ACPNADP+ oxidoreductase (3OAR5M6), EC 1.1.1.100
   5-methyl-3-oxo-hexanoyl-ACP + proton + Nicotinamide adenine dinucleotide phosphate - reduced <-> 5-methyl-3-hydroxy-hexanoyl-ACP + Nicotinamide adenine dinucleotide phosphate  (cytosol)
   Genes: Bifidobacterium_longum_subsp_infantis_BT1__.RAST.CDS.804
   MetaNetX MNXR27659

9. 5-methyl-3-hydroxy-hexanoyl-ACP hydro-lyase (3HAD5M6), EC 4.2.1.59
   5-methyl-3-hydroxy-hexanoyl-ACP -> 5-methyl-trans-hex-2-enoyl-ACP + Water  (cytosol)
   MetaNetX MNXR27660

10. 5mthex2eACP[c][e]:nad[c]P+ oxidoreductase (A-specific) (EAR5M6), EC 1.3.1.10
   5-methyl-trans-hex-2-enoyl-ACP + proton + Nicotinamide adenine dinucleotide phosphate - reduced -> 5-methyl-hexanoyl-ACP + Nicotinamide adenine dinucleotide phosphate  (cytosol)
   MetaNetX MNXR27661

11. 5-methyl-hexanoyl-ACPmalonyl-[acyl-carrier-protein] C-acyltransferase (decarboxylating) (3OAS5M6), EC 2.3.1.41
   5-methyl-hexanoyl-ACP + proton + Malonyl-[acyl-carrier protein] -> 7-methyl-3-oxo-octanoyl-ACP + acyl carrier protein + Carbon dioxide  (cytosol)
   MetaNetX MNXR47562

12. 7-methyl-3-oxo-octanoyl-ACPNADP+ oxidoreductase (3OAR7M8), EC 1.1.1.100
   7-methyl-3-oxo-octanoyl-ACP + proton + Nicotinamide adenine dinucleotide phosphate - reduced <-> 7-methyl-3-hydroxy-octanoyl-ACP + Nicotinamide adenine dinucleotide phosphate  (cytosol)
   Genes: Bifidobacterium_longum_subsp_infantis_BT1__.RAST.CDS.804
   MetaNetX MNXR27663

13. 7-methyl-3-hydroxy-octanoyl-ACP hydro-lyase (3HAD7M8), EC 4.2.1.59
   7-methyl-3-hydroxy-octanoyl-ACP -> 7-methyl-trans-oct-2-enoyl-ACP + Water  (cytosol)
   MetaNetX MNXR27664

14. 7mtoct2eACP[c][e]:nad[c]P+ oxidoreductase (A-specific) (EAR7M8), EC 1.3.1.10
   7-methyl-trans-oct-2-enoyl-ACP + proton + Nicotinamide adenine dinucleotide phosphate - reduced -> 7-methyl-octanoyl-ACP + Nicotinamide adenine dinucleotide phosphate  (cytosol)
   MetaNetX MNXR27665

15. 7-methyl-octanoyl-ACPmalonyl-[acyl-carrier-protein] C-acyltransferase (decarboxylating) (3OAS7M8), EC 2.3.1.41
   7-methyl-octanoyl-ACP + proton + Malonyl-[acyl-carrier protein] -> 9-methyl-3-oxo-decanoyl-ACP + acyl carrier protein + Carbon dioxide  (cytosol)
   MetaNetX MNXR47563

16. 9-methyl-3-oxo-decanoyl-ACPNADP+ oxidoreductase (3OAR9M10), EC 1.1.1.100
   9-methyl-3-oxo-decanoyl-ACP + proton + Nicotinamide adenine dinucleotide phosphate - reduced <-> 9-methyl-3-hydroxy-decanoyl-ACP + Nicotinamide adenine dinucleotide phosphate  (cytosol)
   Genes: Bifidobacterium_longum_subsp_infantis_BT1__.RAST.CDS.804
   MetaNetX MNXR27667

17. 9-methyl-3-hydroxy-decanoyl-ACP hydro-lyase (3HAD9M10), EC 4.2.1.59
   9-methyl-3-hydroxy-decanoyl-ACP -> 9-methyl-trans-dec-2-enoyl-ACP + Water  (cytosol)
   MetaNetX MNXR27668

18. 9-methyl-trans-dec-2-enoyl-ACPNAD+ oxidoreductase (A-specific) (EAR9M10x), EC 1.3.1.9
   9-methyl-trans-dec-2-enoyl-ACP + proton + Nicotinamide adenine dinucleotide - reduced -> 9-methyl-decanoyl-ACP + Nicotinamide adenine dinucleotide  (cytosol)
   MetaNetX MNXR27715

19. 9-methyl-decanoyl-ACPmalonyl-[acyl-carrier-protein] C-acyltransferase (decarboxylating) (3OAS9M10), EC 2.3.1.41
   9-methyl-decanoyl-ACP + proton + Malonyl-[acyl-carrier protein] -> 11-methyl-3-oxo-dodecanoyl-ACP + acyl carrier protein + Carbon dioxide  (cytosol)
   MetaNetX MNXR47564

20. 11-methyl-3-oxo-dodecanoyl-ACPNADP+ oxidoreductase (3OAR11M12), EC 1.1.1.100
   11-methyl-3-oxo-dodecanoyl-ACP + proton + Nicotinamide adenine dinucleotide phosphate - reduced <-> 11-methyl-3-hydroxy-dodecanoyl-ACP + Nicotinamide adenine dinucleotide phosphate  (cytosol)
   Genes: Bifidobacterium_longum_subsp_infantis_BT1__.RAST.CDS.804
   MetaNetX MNXR27671

21. 11-methyl-3-hydroxy-dodecanoyl-ACP hydro-lyase (3HAD11M12), EC 4.2.1.59
   11-methyl-3-hydroxy-dodecanoyl-ACP -> 11-methyl-trans-dodec-2-enoyl-ACP + Water  (cytosol)
   MetaNetX MNXR27672

22. 11-methyl-trans-dodec-2-enoyl-ACPNAD+ oxidoreductase (A-specific) (EAR11M12x), EC 1.3.1.9
   11-methyl-trans-dodec-2-enoyl-ACP + proton + Nicotinamide adenine dinucleotide - reduced -> 11-methyl-dodecanoyl-ACP + Nicotinamide adenine dinucleotide  (cytosol)
   MetaNetX MNXR27716

23. 11-methyl-dodecanoyl-ACPmalonyl-[acyl-carrier-protein] C-acyltransferase (decarboxylating) (3OAS11M12), EC 2.3.1.41
   11-methyl-dodecanoyl-ACP + proton + Malonyl-[acyl-carrier protein] -> 13-methyl-3-oxo-tetra-decanoyl-ACP + acyl carrier protein + Carbon dioxide  (cytosol)
   MetaNetX MNXR47565

24. 13-methyl-3-oxo-tetra-decanoyl-ACPNADP+ oxidoreductase (3OAR13M14), EC 1.1.1.100
   13-methyl-3-oxo-tetra-decanoyl-ACP + proton + Nicotinamide adenine dinucleotide phosphate - reduced <-> 13-methyl-3-hydroxy-tetra-decanoyl-ACP + Nicotinamide adenine dinucleotide phosphate  (cytosol)
   Genes: Bifidobacterium_longum_subsp_infantis_BT1__.RAST.CDS.804
   MetaNetX MNXR27675

25. 13-methyl-3-hydroxy-tetra-decanoyl-ACP hydro-lyase (3HAD13M14), EC 4.2.1.59
   13-methyl-3-hydroxy-tetra-decanoyl-ACP -> 13-methyl-trans-tetra-dec-2-enoyl-ACP + Water  (cytosol)
   MetaNetX MNXR27676

26. 13-methyl-trans-tetra-dec-2-enoyl-ACPNAD+ oxidoreductase (A-specific) (EAR13M14x), EC 1.3.1.9
   13-methyl-trans-tetra-dec-2-enoyl-ACP + proton + Nicotinamide adenine dinucleotide - reduced -> 13-methyl-tetra-decanoyl-ACP + Nicotinamide adenine dinucleotide  (cytosol)
   MetaNetX MNXR27717

27. 13-methyl-tetra-decanoyl-ACPmalonyl-[acyl-carrier-protein] C-acyltransferase (decarboxylating) (3OAS13M14), EC 2.3.1.41
   13-methyl-tetra-decanoyl-ACP + proton + Malonyl-[acyl-carrier protein] -> 15-methyl-3-oxo-hexa-decanoyl-ACP + acyl carrier protein + Carbon dioxide  (cytosol)
   MetaNetX MNXR47566

28. 15-methyl-3-oxo-hexa-decanoyl-ACPNADP+ oxidoreductase (3OAR15M16), EC 1.1.1.100
   15-methyl-3-oxo-hexa-decanoyl-ACP + proton + Nicotinamide adenine dinucleotide phosphate - reduced <-> 15-methyl-3-hydroxy-hexa-decanoyl-ACP + Nicotinamide adenine dinucleotide phosphate  (cytosol)
   Genes: Bifidobacterium_longum_subsp_infantis_BT1__.RAST.CDS.804
   MetaNetX MNXR27679

29. 15-methyl-3-hydroxy-hexa-decanoyl-ACP hydro-lyase (3HAD15M16), EC 4.2.1.59
   15-methyl-3-hydroxy-hexa-decanoyl-ACP -> 15-methyl-trans-hexa-dec-2-enoyl-ACP + Water  (cytosol)
   MetaNetX MNXR27680

30. 15mtpalm2eACP[c][e]:nad[c]P+ oxidoreductase (A-specific) (EAR15M16), EC 1.3.1.10
   15-methyl-trans-hexa-dec-2-enoyl-ACP + proton + Nicotinamide adenine dinucleotide phosphate - reduced -> 15-methyl-hexa-decanoyl-ACP + Nicotinamide adenine dinucleotide phosphate  (cytosol)
   MetaNetX MNXR27681

31. 4-methyl-3-oxo-hexanoyl-ACPmalonyl-[acyl-carrier-protein] C-acyltransferase (decarboxylating) (3OAS4M3O6), EC 2.3.1.41
   2-methylbutanoyl-ACP,2-methylbutyryl-ACP + proton + Malonyl-[acyl-carrier protein] -> 4-methyl-3-oxo-hexanoyl-ACP + acyl carrier protein + Carbon dioxide  (cytosol)
   MetaNetX MNXR47554

32. 4-methyl-3-oxo-hexanoyl-ACPNADP+ oxidoreductase (3OAR4M6), EC 1.1.1.100
   4-methyl-3-oxo-hexanoyl-ACP + proton + Nicotinamide adenine dinucleotide phosphate - reduced <-> 4-methyl-3-hydroxy-hexanoyl-ACP + Nicotinamide adenine dinucleotide phosphate  (cytosol)
   Genes: Bifidobacterium_longum_subsp_infantis_BT1__.RAST.CDS.804
   MetaNetX MNXR27634

33. 4-methyl-3-hydroxy-hexanoyl-ACP hydro-lyase (3HAD4M6), EC 4.2.1.59
   4-methyl-3-hydroxy-hexanoyl-ACP -> 4-methyl-trans-hex-2-enoyl-ACP + Water  (cytosol)
   MetaNetX MNXR27635

34. 4mthex2eACP[c][e]:nad[c]P+ oxidoreductase (A-specific) (EAR4M6), EC 1.3.1.10
   4-methyl-trans-hex-2-enoyl-ACP + proton + Nicotinamide adenine dinucleotide phosphate - reduced -> 4-methyl-hexanoyl-ACP + Nicotinamide adenine dinucleotide phosphate  (cytosol)
   MetaNetX MNXR27636

35. 4-methyl-hexanoyl-ACPmalonyl-[acyl-carrier-protein] C-acyltransferase (decarboxylating) (3OAS4M6), EC 2.3.1.41
   4-methyl-hexanoyl-ACP + proton + Malonyl-[acyl-carrier protein] -> 6-methyl-3-oxo-octanoyl-ACP + acyl carrier protein + Carbon dioxide  (cytosol)
   MetaNetX MNXR47555

36. 6-methyl-3-oxo-octanoyl-ACPNADP+ oxidoreductase (3OAR6M8), EC 1.1.1.100
   6-methyl-3-oxo-octanoyl-ACP + proton + Nicotinamide adenine dinucleotide phosphate - reduced <-> 6-methyl-3-hydroxy-octanoyl-ACP + Nicotinamide adenine dinucleotide phosphate  (cytosol)
   Genes: Bifidobacterium_longum_subsp_infantis_BT1__.RAST.CDS.804
   MetaNetX MNXR27638

37. 6-methyl-3-hydroxy-octanoyl-ACP hydro-lyase (3HAD6M8), EC 4.2.1.59
   6-methyl-3-hydroxy-octanoyl-ACP -> 6-methyl-trans-oct-2-enoyl-ACP + Water  (cytosol)
   MetaNetX MNXR27639

38. 6-methyl-trans-oct-2-enoyl-ACPNAD+ oxidoreductase (A-specific) (EAR6M8x), EC 1.3.1.9
   6-methyl-trans-oct-2-enoyl-ACP + proton + Nicotinamide adenine dinucleotide - reduced -> 6-methyl-octanoyl-ACP + Nicotinamide adenine dinucleotide  (cytosol)
   MetaNetX MNXR27708

39. 6-methyl-octanoyl-ACPmalonyl-[acyl-carrier-protein] C-acyltransferase (decarboxylating) (3OAS6M8), EC 2.3.1.41
   6-methyl-octanoyl-ACP + proton + Malonyl-[acyl-carrier protein] -> 8-methyl-3-oxo-decanoyl-ACP + acyl carrier protein + Carbon dioxide  (cytosol)
   MetaNetX MNXR47556

40. 8-methyl-3-oxo-decanoyl-ACPNADP+ oxidoreductase (3OAR8M10), EC 1.1.1.100
   8-methyl-3-oxo-decanoyl-ACP + proton + Nicotinamide adenine dinucleotide phosphate - reduced <-> 8-methyl-3-hydroxy-decanoyl-ACP + Nicotinamide adenine dinucleotide phosphate  (cytosol)
   Genes: Bifidobacterium_longum_subsp_infantis_BT1__.RAST.CDS.804
   MetaNetX MNXR27642

41. 8-methyl-3-hydroxy-decanoyl-ACP hydro-lyase (3HAD8M10), EC 4.2.1.59
   8-methyl-3-hydroxy-decanoyl-ACP -> 8-methyl-trans-dec-2-enoyl-ACP + Water  (cytosol)
   MetaNetX MNXR27643

42. 8-methyl-trans-dec-2-enoyl-ACPNAD+ oxidoreductase (A-specific) (EAR8M10x), EC 1.3.1.9
   8-methyl-trans-dec-2-enoyl-ACP + proton + Nicotinamide adenine dinucleotide - reduced -> 8-methyl-decanoyl-ACP + Nicotinamide adenine dinucleotide  (cytosol)
   MetaNetX MNXR27709

43. 8-methyl-decanoyl-ACPmalonyl-[acyl-carrier-protein] C-acyltransferase (decarboxylating) (3OAS8M10), EC 2.3.1.41
   8-methyl-decanoyl-ACP + proton + Malonyl-[acyl-carrier protein] -> 10-methyl-3-oxo-dodecanoyl-ACP + acyl carrier protein + Carbon dioxide  (cytosol)
   MetaNetX MNXR47557

44. 10-methyl-3-oxo-dodecanoyl-ACPNADP+ oxidoreductase (3OAR10M12), EC 1.1.1.100
   10-methyl-3-oxo-dodecanoyl-ACP + proton + Nicotinamide adenine dinucleotide phosphate - reduced <-> 10-methyl-3-hydroxy-dodecanoyl-ACP + Nicotinamide adenine dinucleotide phosphate  (cytosol)
   Genes: Bifidobacterium_longum_subsp_infantis_BT1__.RAST.CDS.804
   MetaNetX MNXR27646

45. 10-methyl-3-hydroxy-dodecanoyl-ACP hydro-lyase (3HAD10M12), EC 4.2.1.59
   10-methyl-3-hydroxy-dodecanoyl-ACP -> 10-methyl-trans-dodec-2-enoyl-ACP + Water  (cytosol)
   MetaNetX MNXR27647

46. 10mtddec2eACP[c][e]:nad[c]P+ oxidoreductase (A-specific) (EAR10M12), EC 1.3.1.10
   10-methyl-trans-dodec-2-enoyl-ACP + proton + Nicotinamide adenine dinucleotide phosphate - reduced -> 10-methyl-dodecanoyl-ACP + Nicotinamide adenine dinucleotide phosphate  (cytosol)
   MetaNetX MNXR27648

47. 10-methyl-dodecanoyl-ACPmalonyl-[acyl-carrier-protein] C-acyltransferase (decarboxylating) (3OAS10M12), EC 2.3.1.41
   10-methyl-dodecanoyl-ACP + proton + Malonyl-[acyl-carrier protein] -> 12-methyl-3-oxo-tetra-decanoyl-ACP + acyl carrier protein + Carbon dioxide  (cytosol)
   MetaNetX MNXR47558

48. 12-methyl-3-oxo-tetra-decanoyl-ACPNADP+ oxidoreductase (3OAR12M14), EC 1.1.1.100
   12-methyl-3-oxo-tetra-decanoyl-ACP + proton + Nicotinamide adenine dinucleotide phosphate - reduced <-> 12-methyl-3-hydroxy-tetra-decanoyl-ACP + Nicotinamide adenine dinucleotide phosphate  (cytosol)
   Genes: Bifidobacterium_longum_subsp_infantis_BT1__.RAST.CDS.804
   MetaNetX MNXR27650

49. 12-methyl-3-hydroxy-tetra-decanoyl-ACP hydro-lyase (3HAD12M14), EC 4.2.1.59
   12-methyl-3-hydroxy-tetra-decanoyl-ACP -> 12-methyl-trans-tetra-dec-2-enoyl-ACP + Water  (cytosol)
   MetaNetX MNXR27651

50. 12-methyl-trans-tetra-dec-2-enoyl-ACPNAD+ oxidoreductase (A-specific) (EAR12M14x), EC 1.3.1.9
   12-methyl-trans-tetra-dec-2-enoyl-ACP + proton + Nicotinamide adenine dinucleotide - reduced -> 12-methyl-tetra-decanoyl-ACP + Nicotinamide adenine dinucleotide  (cytosol)
   MetaNetX MNXR27711

51. 12-methyl-tetra-decanoyl-ACPmalonyl-[acyl-carrier-protein] C-acyltransferase (decarboxylating) (3OAS12M14), EC 2.3.1.41
   12-methyl-tetra-decanoyl-ACP + proton + Malonyl-[acyl-carrier protein] -> 14-methyl-3-oxo-hexa-decanoyl-ACP + acyl carrier protein + Carbon dioxide  (cytosol)
   MetaNetX MNXR47559

52. 14-methyl-3-oxo-hexa-decanoyl-ACPNADP+ oxidoreductase (3OAR14M16), EC 1.1.1.100
   14-methyl-3-oxo-hexa-decanoyl-ACP + proton + Nicotinamide adenine dinucleotide phosphate - reduced <-> 14-methyl-3-hydroxy-hexa-decanoyl-ACP + Nicotinamide adenine dinucleotide phosphate  (cytosol)
   Genes: Bifidobacterium_longum_subsp_infantis_BT1__.RAST.CDS.804
   MetaNetX MNXR27654

53. 14-methyl-3-hydroxy-hexa-decanoyl-ACP hydro-lyase (3HAD14M16), EC 4.2.1.59
   14-methyl-3-hydroxy-hexa-decanoyl-ACP -> 14-methyl-trans-hexa-dec-2-enoyl-ACP + Water  (cytosol)
   MetaNetX MNXR27655

54. 14mtpalm2eACP[c][e]:nad[c]P+ oxidoreductase (A-specific) (EAR14M16), EC 1.3.1.10
   14-methyl-trans-hexa-dec-2-enoyl-ACP + proton + Nicotinamide adenine dinucleotide phosphate - reduced -> 14-methyl-hexa-decanoyl-ACP + Nicotinamide adenine dinucleotide phosphate  (cytosol)
   MetaNetX MNXR27656

55. Fatty-Acid- Coenzyme A Ligase (Tetradecanoate) (FACOAL140i), EC 6.2.1.3
   ATP + Coenzyme A + tetradecanoate (n-C14:0) -> AMP + Diphosphate + Tetradecanoyl-CoA (n-C14:0CoA)  (cytosol)
   Genes: Bifidobacterium_longum_subsp_infantis_BT1__.RAST.CDS.2041 or Bifidobacterium_longum_subsp_infantis_BT1__.RAST.CDS.1289 or Bifidobacterium_longum_subsp_infantis_BT1__.RAST.CDS.1813 or Bifidobacterium_longum_subsp_infantis_BT1__.RAST.CDS.1088

56. C160 Fatty Acid Activation (FACOAL160i), EC 6.2.1.3
   ATP + Coenzyme A + Hexadecanoate (n-C16:0) -> AMP + Palmitoyl-CoA (n-C16:0CoA) + Diphosphate  (cytosol)
   Genes: Bifidobacterium_longum_subsp_infantis_BT1__.RAST.CDS.1813 or Bifidobacterium_longum_subsp_infantis_BT1__.RAST.CDS.1088 or Bifidobacterium_longum_subsp_infantis_BT1__.RAST.CDS.2041 or Bifidobacterium_longum_subsp_infantis_BT1__.RAST.CDS.1289

57. Fatty-Acid- Coenzyme A Ligase (Hexadecenoate) (FACOAL161)
   ATP + Coenzyme A + Hexadecenoate (n-C16:1) <-> AMP + Hexadecenoyl-CoA (n-C16:1CoA) + Diphosphate  (cytosol)
   Genes: Bifidobacterium_longum_subsp_infantis_BT1__.RAST.CDS.1813 or Bifidobacterium_longum_subsp_infantis_BT1__.RAST.CDS.1088 or Bifidobacterium_longum_subsp_infantis_BT1__.RAST.CDS.1289 or Bifidobacterium_longum_subsp_infantis_BT1__.RAST.CDS.2041
   MetaNetX MNXR99156

58. C180 Fatty Acid Activation (FACOAL180i), EC 6.2.1.3
   ATP + Coenzyme A + octadecanoate (n-C18:0) -> AMP + Diphosphate + Stearoyl-CoA (n-C18:0CoA)  (cytosol)
   Genes: Bifidobacterium_longum_subsp_infantis_BT1__.RAST.CDS.2041 or Bifidobacterium_longum_subsp_infantis_BT1__.RAST.CDS.1289 or Bifidobacterium_longum_subsp_infantis_BT1__.RAST.CDS.1813 or Bifidobacterium_longum_subsp_infantis_BT1__.RAST.CDS.1088

59. C181 Fatty Acid Activation (FACOAL181i), EC 6.2.1.3
   ATP + Coenzyme A + octadecenoate (n-C18:1) -> AMP + Octadecenoyl-CoA (n-C18:1CoA) + Diphosphate  (cytosol)
   Genes: Bifidobacterium_longum_subsp_infantis_BT1__.RAST.CDS.1088 or Bifidobacterium_longum_subsp_infantis_BT1__.RAST.CDS.1813 or Bifidobacterium_longum_subsp_infantis_BT1__.RAST.CDS.2041 or Bifidobacterium_longum_subsp_infantis_BT1__.RAST.CDS.1289

60. fatty-acid--CoA ligase (ANTEISO15) (FACOALAI15), EC 6.2.1.3
   ATP + Coenzyme A + Fatty acid (Anteiso-C15:0) <-> fa4coa,Anteiso-C15:0 CoA Anteisopentadecanoyl-CoA + AMP + Diphosphate  (cytosol)
   Genes: Bifidobacterium_longum_subsp_infantis_BT1__.RAST.CDS.2041 or Bifidobacterium_longum_subsp_infantis_BT1__.RAST.CDS.1289 or Bifidobacterium_longum_subsp_infantis_BT1__.RAST.CDS.1088 or Bifidobacterium_longum_subsp_infantis_BT1__.RAST.CDS.1813
   MetaNetX MNXR27602

61. fatty-acid--CoA ligase (ANTEISO17) (FACOALAI17), EC 6.2.1.3
   ATP + Coenzyme A + Fatty acid (Anteiso-C17:0) <-> fa12coa,Anteiso-C17:0 CoA Anteisoheptadecanoyl-CoA + AMP + Diphosphate  (cytosol)
   Genes: Bifidobacterium_longum_subsp_infantis_BT1__.RAST.CDS.2041 or Bifidobacterium_longum_subsp_infantis_BT1__.RAST.CDS.1289 or Bifidobacterium_longum_subsp_infantis_BT1__.RAST.CDS.1813 or Bifidobacterium_longum_subsp_infantis_BT1__.RAST.CDS.1088
   MetaNetX MNXR27605

62. fatty-acid--CoA ligase (ISO14) (FACOALI14), EC 6.2.1.3
   ATP + Coenzyme A + Fatty acid (Iso-C14:0) <-> AMP + fa1coa,Iso-C14:0 CoA Isotetradecanoyl-CoA + Diphosphate  (cytosol)
   Genes: Bifidobacterium_longum_subsp_infantis_BT1__.RAST.CDS.2041 or Bifidobacterium_longum_subsp_infantis_BT1__.RAST.CDS.1289 or Bifidobacterium_longum_subsp_infantis_BT1__.RAST.CDS.1813 or Bifidobacterium_longum_subsp_infantis_BT1__.RAST.CDS.1088
   MetaNetX MNXR27601

63. fatty-acid--CoA ligase (ISO15) (FACOALI15), EC 6.2.1.3
   ATP + Coenzyme A + Fatty acid (Iso-C15:0) <-> AMP + fa3coa,Iso-C15:0 CoA Isopentadecanoyl-CoA + Diphosphate  (cytosol)
   Genes: Bifidobacterium_longum_subsp_infantis_BT1__.RAST.CDS.1813 or Bifidobacterium_longum_subsp_infantis_BT1__.RAST.CDS.1088 or Bifidobacterium_longum_subsp_infantis_BT1__.RAST.CDS.2041 or Bifidobacterium_longum_subsp_infantis_BT1__.RAST.CDS.1289
   MetaNetX MNXR27603

64. fatty-acid--CoA ligase (ISO16) (FACOALI16), EC 6.2.1.3
   ATP + Coenzyme A + Fatty acid (iso-C16:0) <-> AMP + fa6coa,Iso-C16:0 CoA Isohexadecanoyl-CoA + Diphosphate  (cytosol)
   Genes: Bifidobacterium_longum_subsp_infantis_BT1__.RAST.CDS.1813 or Bifidobacterium_longum_subsp_infantis_BT1__.RAST.CDS.1088 or Bifidobacterium_longum_subsp_infantis_BT1__.RAST.CDS.2041 or Bifidobacterium_longum_subsp_infantis_BT1__.RAST.CDS.1289
   MetaNetX MNXR27604

65. fatty-acid--CoA ligase (ISO17) (FACOALI17), EC 6.2.1.3
   ATP + Coenzyme A + Fatty acid (Iso-C17:0) <-> AMP + fa11coa, Iso-C17:0 CoA Isoheptadecanoyl-CoA + Diphosphate  (cytosol)
   Genes: Bifidobacterium_longum_subsp_infantis_BT1__.RAST.CDS.2041 or Bifidobacterium_longum_subsp_infantis_BT1__.RAST.CDS.1289 or Bifidobacterium_longum_subsp_infantis_BT1__.RAST.CDS.1088 or Bifidobacterium_longum_subsp_infantis_BT1__.RAST.CDS.1813
   MetaNetX MNXR27606

66. beta-ketoacyl-ACP synthase (KAS14), EC 2.3.1.41
   Acetyl-ACP + proton + Malonyl-[acyl-carrier protein] -> acyl carrier protein + Acetoacetyl-ACP + Carbon dioxide  (cytosol)
   MetaNetX MNXR83172

67. 3-oxoacyl-[acyl-carrier-protein] reductase (n-C4:0) (3OAR40), EC 1.1.1.100
   Acetoacetyl-ACP + proton + Nicotinamide adenine dinucleotide phosphate - reduced <-> (3R)-3-Hydroxyacyl-[acyl-carrier protein] + Nicotinamide adenine dinucleotide phosphate  (cytosol)
   Genes: Bifidobacterium_longum_subsp_infantis_BT1__.RAST.CDS.804
   MetaNetX MNXR74285

68. 3-hydroxyacyl-[acyl-carrier-protein] dehydratase (n-C4:0) (3HAD40), EC 4.2.1.59
   (3R)-3-Hydroxyacyl-[acyl-carrier protein] -> But-2-enoyl-[acyl-carrier protein] + Water  (cytosol)
   MetaNetX MNXR71008

69. enoyl-[acyl-carrier-protein] reductase (NADH) (n-C4:0) (EAR40x), EC 1.3.1.9
   But-2-enoyl-[acyl-carrier protein] + proton + Nicotinamide adenine dinucleotide - reduced -> Butyryl-ACP (n-C4:0ACP) + Nicotinamide adenine dinucleotide  (cytosol)

70. 3-oxoacyl-[acyl-carrier-protein] synthase (n-C6:0) (3OAS60), EC 2.3.1.41
   Butyryl-ACP (n-C4:0ACP) + proton + Malonyl-[acyl-carrier protein] -> 3-Oxohexanoyl-[acyl-carrier protein] + acyl carrier protein + Carbon dioxide  (cytosol)
   MetaNetX MNXR81385

71. 3-oxoacyl-[acyl-carrier-protein] reductase (n-C6:0) (3OAR60), EC 1.1.1.100
   3-Oxohexanoyl-[acyl-carrier protein] + proton + Nicotinamide adenine dinucleotide phosphate - reduced <-> (R)-3-Hydroxyhexanoyl-[acyl-carrier protein] + Nicotinamide adenine dinucleotide phosphate  (cytosol)
   Genes: Bifidobacterium_longum_subsp_infantis_BT1__.RAST.CDS.804
   MetaNetX MNXR68190

72. 3-hydroxyacyl-[acyl-carrier-protein] dehydratase (n-C6:0) (3HAD60), EC 4.2.1.59
   (R)-3-Hydroxyhexanoyl-[acyl-carrier protein] -> Water + trans-Hex-2-enoyl-[acyl-carrier protein]  (cytosol)
   MetaNetX MNXR68177

73. enoyl-[acyl-carrier-protein] reductase (NADH) (n-C6:0) (EAR60x), EC 1.3.1.9
   proton + Nicotinamide adenine dinucleotide - reduced + trans-Hex-2-enoyl-[acyl-carrier protein] -> Hexanoyl-ACP (n-C6:0ACP) + Nicotinamide adenine dinucleotide  (cytosol)
   MetaNetX MNXR68780

74. 3-oxoacyl-[acyl-carrier-protein] synthase (n-C8:0) (3OAS80), EC 2.3.1.41
   proton + Hexanoyl-ACP (n-C6:0ACP) + Malonyl-[acyl-carrier protein] -> 3-Oxooctanoyl-[acyl-carrier protein] + acyl carrier protein + Carbon dioxide  (cytosol)
   MetaNetX MNXR81386

75. 3-oxoacyl-[acyl-carrier-protein] reductase (n-C8:0) (3OAR80), EC 1.1.1.100
   3-Oxooctanoyl-[acyl-carrier protein] + proton + Nicotinamide adenine dinucleotide phosphate - reduced <-> (R)-3-Hydroxyoctanoyl-[acyl-carrier protein] + Nicotinamide adenine dinucleotide phosphate  (cytosol)
   Genes: Bifidobacterium_longum_subsp_infantis_BT1__.RAST.CDS.804
   MetaNetX MNXR68191

76. 3-hydroxyacyl-[acyl-carrier-protein] dehydratase (n-C8:0) (3HAD80), EC 4.2.1.59
   (R)-3-Hydroxyoctanoyl-[acyl-carrier protein] -> Water + trans-Oct-2-enoyl-[acyl-carrier protein]  (cytosol)
   MetaNetX MNXR68178

77. enoyl-[acyl-carrier-protein] reductase (NADH) (n-C8:0) (EAR80x), EC 1.3.1.9
   proton + Nicotinamide adenine dinucleotide - reduced + trans-Oct-2-enoyl-[acyl-carrier protein] -> Nicotinamide adenine dinucleotide + Octanoyl-ACP (n-C8:0ACP)  (cytosol)
   MetaNetX MNXR68782

78. 3-oxoacyl-[acyl-carrier-protein] synthase (n-C10:0) (3OAS100), EC 2.3.1.41
   proton + Malonyl-[acyl-carrier protein] + Octanoyl-ACP (n-C8:0ACP) -> 3-Oxodecanoyl-[acyl-carrier protein] + acyl carrier protein + Carbon dioxide  (cytosol)
   MetaNetX MNXR81380

79. 3-oxoacyl-[acyl-carrier-protein] reductase (n-C10:0) (3OAR100), EC 1.1.1.100
   3-Oxodecanoyl-[acyl-carrier protein] + proton + Nicotinamide adenine dinucleotide phosphate - reduced <-> (R)-3-Hydroxydecanoyl-[acyl-carrier protein] + Nicotinamide adenine dinucleotide phosphate  (cytosol)
   Genes: Bifidobacterium_longum_subsp_infantis_BT1__.RAST.CDS.804
   MetaNetX MNXR68183

80. 3-hydroxyacyl-[acyl-carrier-protein] dehydratase (n-C10:0) (3HAD100), EC 4.2.1.59
   (R)-3-Hydroxydecanoyl-[acyl-carrier protein] -> Water + trans-Dec-2-enoyl-[acyl-carrier protein]  (cytosol)
   MetaNetX MNXR68167

81. enoyl-[acyl-carrier-protein] reductase (NADH) (n-C10:0) (EAR100x), EC 1.3.1.9
   proton + Nicotinamide adenine dinucleotide - reduced + trans-Dec-2-enoyl-[acyl-carrier protein] -> Decanoyl-ACP (n-C10:0ACP) + Nicotinamide adenine dinucleotide  (cytosol)
   MetaNetX MNXR68768

82. 3-oxoacyl-[acyl-carrier-protein] synthase (n-C12:0) (3OAS120), EC 2.3.1.41
   Decanoyl-ACP (n-C10:0ACP) + proton + Malonyl-[acyl-carrier protein] -> 3-Oxododecanoyl-[acyl-carrier protein] + acyl carrier protein + Carbon dioxide  (cytosol)
   MetaNetX MNXR81381

83. 3-oxoacyl-[acyl-carrier-protein] reductase (n-C12:0) (3OAR120), EC 1.1.1.100
   3-Oxododecanoyl-[acyl-carrier protein] + proton + Nicotinamide adenine dinucleotide phosphate - reduced <-> (R)-3-Hydroxydodecanoyl-[acyl-carrier protein] + Nicotinamide adenine dinucleotide phosphate  (cytosol)
   Genes: Bifidobacterium_longum_subsp_infantis_BT1__.RAST.CDS.804
   MetaNetX MNXR68184

84. 3-hydroxyacyl-[acyl-carrier-protein] dehydratase (n-C12:0) (3HAD120), EC 4.2.1.59
   (R)-3-Hydroxydodecanoyl-[acyl-carrier protein] -> Water + trans-Dodec-2-enoyl-[acyl-carrier protein]  (cytosol)
   MetaNetX MNXR68168

85. enoyl-[acyl-carrier-protein] reductase (NADH) (n-C12:0) (EAR120x), EC 1.3.1.9
   proton + Nicotinamide adenine dinucleotide - reduced + trans-Dodec-2-enoyl-[acyl-carrier protein] -> Dodecanoyl-ACP (n-C12:0ACP) + Nicotinamide adenine dinucleotide  (cytosol)
   MetaNetX MNXR68770

86. 3-oxoacyl-[acyl-carrier-protein] synthase (n-C14:0) (3OAS140), EC 2.3.1.41
   Dodecanoyl-ACP (n-C12:0ACP) + proton + Malonyl-[acyl-carrier protein] -> 3-Oxotetradecanoyl-[acyl-carrier protein] + acyl carrier protein + Carbon dioxide  (cytosol)
   MetaNetX MNXR81382

87. 3-oxoacyl-[acyl-carrier-protein] reductase (n-C14:0) (3OAR140), EC 1.1.1.100
   3-Oxotetradecanoyl-[acyl-carrier protein] + proton + Nicotinamide adenine dinucleotide phosphate - reduced <-> (R)-3-Hydroxytetradecanoyl-[acyl-carrier protein] + Nicotinamide adenine dinucleotide phosphate  (cytosol)
   Genes: Bifidobacterium_longum_subsp_infantis_BT1__.RAST.CDS.804
   MetaNetX MNXR68185

88. 3-hydroxyacyl-[acyl-carrier-protein] dehydratase (n-C14:0) (3HAD140), EC 4.2.1.59
   (R)-3-Hydroxytetradecanoyl-[acyl-carrier protein] -> Water + trans-Tetradec-2-enoyl-[acyl-carrier protein]  (cytosol)
   MetaNetX MNXR68170

89. enoyl-[acyl-carrier-protein] reductase (NADH) (n-C14:0) (EAR140x), EC 1.3.1.9
   proton + Nicotinamide adenine dinucleotide - reduced + trans-Tetradec-2-enoyl-[acyl-carrier protein] -> Myristoyl-ACP (n-C14:0ACP) + Nicotinamide adenine dinucleotide  (cytosol)
   MetaNetX MNXR68773

90. 3-oxoacyl-[acyl-carrier-protein] synthase (n-C16:0) (3OAS160), EC 2.3.1.41
   proton + Malonyl-[acyl-carrier protein] + Myristoyl-ACP (n-C14:0ACP) -> 3-Oxohexadecanoyl-[acyl-carrier protein] + acyl carrier protein + Carbon dioxide  (cytosol)
   MetaNetX MNXR81383

91. 3-oxoacyl-[acyl-carrier-protein] reductase (n-C16:0) (3OAR160), EC 1.1.1.100
   3-Oxohexadecanoyl-[acyl-carrier protein] + proton + Nicotinamide adenine dinucleotide phosphate - reduced <-> R-3-hydroxypalmitoyl-[acyl-carrier protein] + Nicotinamide adenine dinucleotide phosphate  (cytosol)
   Genes: Bifidobacterium_longum_subsp_infantis_BT1__.RAST.CDS.804
   MetaNetX MNXR68186

92. 3-hydroxyacyl-[acyl-carrier-protein] dehydratase (n-C16:0) (3HAD160), EC 4.2.1.59
   R-3-hydroxypalmitoyl-[acyl-carrier protein] -> Water + trans-Hexadec-2-enoyl-[acyl-carrier protein]  (cytosol)
   MetaNetX MNXR68172

93. enoyl-[acyl-carrier-protein] reductase (NADH) (n-C16:0) (EAR160x), EC 1.3.1.9
   proton + Nicotinamide adenine dinucleotide - reduced + trans-Hexadec-2-enoyl-[acyl-carrier protein] -> Nicotinamide adenine dinucleotide + Palmitoyl-ACP (n-C16:0ACP)  (cytosol)
   MetaNetX MNXR74372

94. 3-oxoacyl-[acyl-carrier-protein] synthase (n-C18:0) (3OAS180), EC 2.3.1.41
   proton + Malonyl-[acyl-carrier protein] + Palmitoyl-ACP (n-C16:0ACP) -> 3-Oxooctadecanoyl-[acyl-carrier protein] + acyl carrier protein + Carbon dioxide  (cytosol)
   MetaNetX MNXR79893

95. 3-oxoacyl-[acyl-carrier-protein] reductase (n-C18:0) (3OAR180), EC 1.1.1.100
   3-Oxooctadecanoyl-[acyl-carrier protein] + proton + Nicotinamide adenine dinucleotide phosphate - reduced <-> (R)-3-Hydroxyoctadecanoyl-[acyl-carrier protein] + Nicotinamide adenine dinucleotide phosphate  (cytosol)
   Genes: Bifidobacterium_longum_subsp_infantis_BT1__.RAST.CDS.804
   MetaNetX MNXR27735

96. 3-hydroxyacyl-[acyl-carrier-protein] dehydratase (n-C18:0) (3HAD180), EC 4.2.1.59
   (R)-3-Hydroxyoctadecanoyl-[acyl-carrier protein] -> Water + trans-octadec-2-enoyl-[acyl-carrier protein]  (cytosol)
   MetaNetX MNXR27736

97. enoyl-[acyl-carrier-protein] reductase (NADH) (n-C18:0) (EAR180x), EC 1.3.1.9
   proton + Nicotinamide adenine dinucleotide - reduced + trans-octadec-2-enoyl-[acyl-carrier protein] -> Nicotinamide adenine dinucleotide + Octadecanoyl-ACP (n-C18:0ACP)  (cytosol)
   MetaNetX MNXR27738